Pathway: Purine metabolism - Opitutus terrae
KEGG pathway ote00230
Organism: Opitutus terrae (Prokaryotes > Bacteria > Verrucomicrobiota > Opitutus)
Genes are placed on KEGG's reference pathway by orthology. The organism may not use every step.
Class: Metabolism > Nucleotide metabolism

Guanine ribonucleotide biosynthesis, IMP => GDP,GTP (module M00050, complete in this genome)
Step 1: IMP => Xanthosine 5'-phosphate. IMP + NAD+ + H2O <=> Xanthosine 5'-phosphate + NADH + H+ (R01130, EC 1.1.1.205). Catalysed by IMP dehydrogenase: Oter_2805.
Step 2: Xanthosine 5'-phosphate => GMP. ATP + Xanthosine 5'-phosphate + Ammonia <=> AMP + Diphosphate + GMP (R01230, EC 6.3.5.2). Catalysed by GMP synthase (glutamine-hydrolysing): Oter_1254, Oter_0192. Alternatively: ATP + Xanthosine 5'-phosphate + L-Glutamine + H2O <=> AMP + Diphosphate + GMP + L-Glutamate (R01231, EC 6.3.5.2). Catalysed by GMP synthase (glutamine-hydrolysing): Oter_1254, Oter_0192.
Step 3: GMP <=> GDP. ATP + GMP <=> ADP + GDP (R00332, EC 2.7.4.8). Catalysed by guanylate kinase: Oter_0793.
Step 4: GDP <=> GTP. ATP + GDP <=> ADP + GTP (R00330, EC 2.7.4.6). Catalysed by nucleoside-diphosphate kinase: Oter_2667.

Adenine ribonucleotide biosynthesis, IMP => ADP,ATP (module M00049, complete in this genome)
Step 1: IMP => N6-(1,2-Dicarboxyethyl)-AMP. GTP + IMP + L-Aspartate <=> GDP + Orthophosphate + N6-(1,2-Dicarboxyethyl)-AMP (R01135, EC 6.3.4.4). Catalysed by adenylosuccinate synthase: Oter_2804.
Step 2: N6-(1,2-Dicarboxyethyl)-AMP => AMP. N6-(1,2-Dicarboxyethyl)-AMP <=> Fumarate + AMP (R01083, EC 4.3.2.2). Catalysed by adenylosuccinate lyase: Oter_1402.
Step 3: AMP <=> ADP. ATP + AMP <=> 2 ADP (R00127, EC 2.7.4.3). Catalysed by adenylate kinase: Oter_1863.
Step 4: ADP <=> ATP. ATP + NDP <=> ADP + Nucleoside triphosphate (R00331, EC 2.7.4.6). Catalysed by nucleoside-diphosphate kinase: Oter_2667.

Guanine ribonucleotide degradation, GMP => Urate (module M00959, complete in this genome)
Step 1: GMP => Guanosine. GMP + H2O <=> Guanosine + Orthophosphate (R01227, EC 3.1.3.5). Catalysed by 5'/3'-nucleotidase: Oter_2412.
Step 2: Guanosine <=> Guanine. Guanosine + Orthophosphate <=> Guanine + alpha-D-Ribose 1-phosphate (R02147, EC 2.4.2.1). Catalysed by purine/pyrimidine-nucleoside phosphorylase: Oter_1403.
Step 3: Guanine => Xanthine. Guanine + H2O <=> Xanthine + Ammonia (R01676, EC 3.5.4.3). Catalysed by guanine deaminase: Oter_4544.
Step 4: Xanthine => Urate. Xanthine + NAD+ + H2O <=> Urate + NADH + H+ (R02103, EC 1.17.1.4). Catalysed by xanthine dehydrogenase YagR molybdenum-binding subunit: Oter_2521; xanthine dehydrogenase YagS FAD-binding subunit: Oter_2522; xanthine dehydrogenase YagT iron-sulfur-binding subunit: Oter_2520.

De novo purine biosynthesis, PRPP + glutamine => IMP (module M00048, partly present)
Step 1: 5-Phospho-alpha-D-ribose 1-diphosphate + L-Glutamine => 5-Phosphoribosylamine. 5-Phosphoribosylamine + Diphosphate + L-Glutamate <=> L-Glutamine + 5-Phospho-alpha-D-ribose 1-diphosphate + H2O (R01072, EC 2.4.2.14). Catalysed by amidophosphoribosyltransferase: Oter_2107, Oter_3710.
Step 2: 5-Phosphoribosylamine => 5'-Phosphoribosylglycinamide. ATP + 5-Phosphoribosylamine + Glycine <=> ADP + Orthophosphate + 5'-Phosphoribosylglycinamide (R04144, EC 6.3.4.13). Catalysed by phosphoribosylamine---glycine ligase: Oter_4024.
Step 3: 5'-Phosphoribosylglycinamide => 5'-Phosphoribosyl-N-formylglycinamide. 10-Formyltetrahydrofolate + 5'-Phosphoribosylglycinamide <=> Tetrahydrofolate + 5'-Phosphoribosyl-N-formylglycinamide (R04325, EC 2.1.2.2). Catalysed by phosphoribosylglycinamide formyltransferase 1: Oter_1673.
Step 4: 5'-Phosphoribosyl-N-formylglycinamide => 2-(Formamido)-N1-(5'-phosphoribosyl)acetamidine. ATP + 5'-Phosphoribosyl-N-formylglycinamide + L-Glutamine + H2O <=> ADP + Orthophosphate + 2-(Formamido)-N1-(5'-phosphoribosyl)acetamidine + L-Glutamate (R04463, EC 6.3.5.3). Catalysed by phosphoribosylformylglycinamidine synthase: Oter_3711; phosphoribosylformylglycinamidine synthase subunit PurL: Oter_4582.
Step 5: 2-(Formamido)-N1-(5'-phosphoribosyl)acetamidine => Aminoimidazole ribotide. ATP + 2-(Formamido)-N1-(5'-phosphoribosyl)acetamidine <=> ADP + Orthophosphate + Aminoimidazole ribotide (R04208, EC 6.3.3.1). Catalysed by phosphoribosylformylglycinamidine cyclo-ligase: Oter_3709.
Step 6: Aminoimidazole ribotide => 5-Carboxyamino-1-(5-phospho-D-ribosyl)imidazole. Reaction R07404. No gene is listed for this step.
Step 7: 5-Carboxyamino-1-(5-phospho-D-ribosyl)imidazole <=> 1-(5-Phospho-D-ribosyl)-5-amino-4-imidazolecarboxylate (R07405, EC 5.4.99.18). Catalysed by 5-(carboxyamino)imidazole ribonucleotide mutase: Oter_0711.
Step 8: 1-(5-Phospho-D-ribosyl)-5-amino-4-imidazolecarboxylate <=> 1-(5'-Phosphoribosyl)-5-amino-4-(N-succinocarboxamide)-imidazole. ATP + 1-(5-Phospho-D-ribosyl)-5-amino-4-imidazolecarboxylate + L-Aspartate <=> ADP + Orthophosphate + 1-(5'-Phosphoribosyl)-5-amino-4-(N-succinocarboxamide)-imidazole (R04591, EC 6.3.2.6). Catalysed by phosphoribosylaminoimidazole-succinocarboxamide synthase: Oter_1174.
Step 9: 1-(5'-Phosphoribosyl)-5-amino-4-(N-succinocarboxamide)-imidazole <=> 1-(5'-Phosphoribosyl)-5-amino-4-imidazolecarboxamide. 1-(5'-Phosphoribosyl)-5-amino-4-(N-succinocarboxamide)-imidazole <=> Fumarate + 1-(5'-Phosphoribosyl)-5-amino-4-imidazolecarboxamide (R04559, EC 4.3.2.2). Catalysed by adenylosuccinate lyase: Oter_1402.
Step 10: 1-(5'-Phosphoribosyl)-5-amino-4-imidazolecarboxamide => 1-(5'-Phosphoribosyl)-5-formamido-4-imidazolecarboxamide. 10-Formyltetrahydrofolate + 1-(5'-Phosphoribosyl)-5-amino-4-imidazolecarboxamide <=> Tetrahydrofolate + 1-(5'-Phosphoribosyl)-5-formamido-4-imidazolecarboxamide (R04560, EC 2.1.2.3). Catalysed by phosphoribosylaminoimidazolecarboxamide formyltransferase / IMP cyclohydrolase: Oter_3182.
Step 11: 1-(5'-Phosphoribosyl)-5-formamido-4-imidazolecarboxamide <=> IMP. IMP + H2O <=> 1-(5'-Phosphoribosyl)-5-formamido-4-imidazolecarboxamide (R01127, EC 3.5.4.10). Catalysed by phosphoribosylaminoimidazolecarboxamide formyltransferase / IMP cyclohydrolase: Oter_3182.

Adenine ribonucleotide degradation, AMP => Urate (module M00958, partly present)
Step 1: AMP => IMP. Reaction R00181. No gene is listed for this step.
Step 2: IMP => Inosine. IMP + H2O <=> Inosine + Orthophosphate (R01126, EC 3.1.3.5). Catalysed by 5'/3'-nucleotidase: Oter_2412.
Step 3: From the substrate of step 1: AMP => Adenosine. AMP + H2O <=> Adenosine + Orthophosphate (R00183, EC 3.1.3.5). Catalysed by 5'/3'-nucleotidase: Oter_2412.
Step 4: Adenosine => Inosine. Reaction R01560. No gene is listed for this step.
Step 5: Inosine <=> Hypoxanthine. Inosine + Orthophosphate <=> Hypoxanthine + alpha-D-Ribose 1-phosphate (R01863, EC 2.4.2.1). Catalysed by purine/pyrimidine-nucleoside phosphorylase: Oter_1403.
Step 6: Hypoxanthine => Xanthine. Hypoxanthine + NAD+ + H2O <=> Xanthine + NADH + H+ (R01768, EC 1.17.1.4). Catalysed by xanthine dehydrogenase YagR molybdenum-binding subunit: Oter_2521; xanthine dehydrogenase YagS FAD-binding subunit: Oter_2522; xanthine dehydrogenase YagT iron-sulfur-binding subunit: Oter_2520.
Step 7: Xanthine => Urate. Reaction R02103 (Oter_2521, Oter_2522, Oter_2520), as in step 4 of module M00959.

Further reactions
  D-Ribose 5-phosphate => 5-Phospho-alpha-D-ribose 1-diphosphate. ATP + D-Ribose 5-phosphate <=> AMP + 5-Phospho-alpha-D-ribose 1-diphosphate (R01049, EC 2.7.6.1). Catalysed by ribose-phosphate pyrophosphokinase: Oter_2337, Oter_1256.
  AMP => Adenine. AMP + H2O <=> Adenine + D-Ribose 5-phosphate (R00182, EC 3.2.2.4). Catalysed by AMP nucleosidase: Oter_2079.
  Adenine => Hypoxanthine. Adenine + H2O <=> Hypoxanthine + Ammonia (R01244, EC 3.5.4.2). Catalysed by adenine deaminase: Oter_3584.
  Hypoxanthine => IMP. IMP + Diphosphate <=> Hypoxanthine + 5-Phospho-alpha-D-ribose 1-diphosphate (R01132, EC 2.4.2.8). Catalysed by hypoxanthine phosphoribosyltransferase: Oter_3617.
  dAMP <=> dADP. ATP + dAMP <=> ADP + dADP (R01547, EC 2.7.4.3). Catalysed by adenylate kinase: Oter_1863.
  dADP <=> dATP. ATP + dADP <=> ADP + dATP (R01137, EC 2.7.4.6). Catalysed by nucleoside-diphosphate kinase: Oter_2667.
  dAMP <=> Deoxyadenosine. dAMP + H2O <=> Deoxyadenosine + Orthophosphate (R02088, EC 3.1.3.5). Catalysed by 5'/3'-nucleotidase: Oter_2412.
  Adenosine <=> Adenine. Adenosine + Orthophosphate <=> Adenine + alpha-D-Ribose 1-phosphate (R01561, EC 2.4.2.1). Catalysed by purine/pyrimidine-nucleoside phosphorylase: Oter_1403.
  Xanthine => Xanthosine 5'-phosphate. Xanthosine 5'-phosphate + Diphosphate <=> Xanthine + 5-Phospho-alpha-D-ribose 1-diphosphate (R02142, EC 2.4.2.8). Catalysed by hypoxanthine phosphoribosyltransferase: Oter_3617.
  Xanthosine 5'-phosphate => Xanthosine. Xanthosine 5'-phosphate + H2O <=> Xanthosine + Orthophosphate (R02719, EC 3.1.3.5). Catalysed by 5'/3'-nucleotidase: Oter_2412.
  Xanthosine <=> Xanthine. Xanthosine + Orthophosphate <=> Xanthine + alpha-D-Ribose 1-phosphate (R02297, EC 2.4.2.1). Catalysed by purine/pyrimidine-nucleoside phosphorylase: Oter_1403.
  Urea => HCO3- + Ammonia. Urea + 2 H2O <=> HCO3- + 2 Ammonia (R13420, EC 3.5.1.5). Catalysed by urease subunit alpha: Oter_4222; urease subunit beta: Oter_4223; urease subunit gamma: Oter_4224.
  ADP => P1,P4-Bis(5'-adenosyl)tetraphosphate. ADP + ATP <=> Orthophosphate + P1,P4-Bis(5'-adenosyl)tetraphosphate (R00126, EC 2.7.7.53). Catalysed by ATP adenylyltransferase: Oter_2525, Oter_3902.
  ATP => 3',5'-Cyclic AMP. ATP <=> 3',5'-Cyclic AMP + Diphosphate (R00089, EC 4.6.1.1). Catalysed by adenylate cyclase: Oter_4565, Oter_0078, Oter_0991, Oter_3501.
  Guanine => GMP. GMP + Diphosphate <=> Guanine + 5-Phospho-alpha-D-ribose 1-diphosphate (R01229, EC 2.4.2.8). Catalysed by hypoxanthine phosphoribosyltransferase: Oter_3617.
  dGDP <=> dGTP. ATP + dGDP <=> ADP + dGTP (R01857, EC 2.7.4.6). Catalysed by nucleoside-diphosphate kinase: Oter_2667.
  dGTP => dGMP. dGTP + H2O <=> dGMP + Diphosphate (R01855, EC 3.6.1.-). Catalysed by XTP/dITP diphosphohydrolase: Oter_3653.
  dGMP <=> Deoxyguanosine. dGMP + H2O <=> Deoxyguanosine + Orthophosphate (R01968, EC 3.1.3.5). Catalysed by 5'/3'-nucleotidase: Oter_2412.
  dGMP <=> dGDP. ATP + dGMP <=> ADP + dGDP (R02090, EC 2.7.4.8). Catalysed by guanylate kinase: Oter_0793.
  N6-Succino-2-amino-2'-deoxyadenylate => dZMP. N6-Succino-2-amino-2'-deoxyadenylate <=> dZMP + Fumarate (R12851, EC 4.3.2.2). Catalysed by adenylosuccinate lyase: Oter_1402.
  dZMP => dZDP. dZMP + ATP <=> dZDP + ADP (R12852, EC 2.7.4.8). Catalysed by guanylate kinase: Oter_0793.
  dZDP => dZTP. dZDP + ATP <=> dZTP + ADP (R12853, EC 2.7.4.6). Catalysed by nucleoside-diphosphate kinase: Oter_2667.
  dGTP => Deoxyguanosine. dGTP + H2O <=> Deoxyguanosine + Triphosphate (R01856, EC 3.1.5.1). Catalysed by dGTPase: Oter_3523.
  Guanosine 3'-diphosphate 5'-triphosphate <=> Guanosine 3',5'-bis(diphosphate). Guanosine 3'-diphosphate 5'-triphosphate + H2O <=> Guanosine 3',5'-bis(diphosphate) + Orthophosphate (R03409, EC 3.6.1.11, 3.6.1.40). Catalysed by exopolyphosphatase / guanosine-5'-triphosphate,3'-diphosphate pyrophosphatase: Oter_3015.
  GTP => 3',5'-Cyclic GMP. GTP <=> 3',5'-Cyclic GMP + Diphosphate (R00434, EC 4.6.1.1). Catalysed by adenylate cyclase: Oter_4565, Oter_0078, Oter_0991, Oter_3501.
  IDP <=> ITP. ATP + IDP <=> ADP + ITP (R00722, EC 2.7.4.6). Catalysed by nucleoside-diphosphate kinase: Oter_2667.
  ITP => IMP. ITP + H2O <=> IMP + Diphosphate (R00720, EC 3.6.1.66). Catalysed by XTP/dITP diphosphohydrolase: Oter_3653.
  alpha-D-Ribose 1-phosphate <=> D-Ribose 5-phosphate (R01057, EC 5.4.2.2). Catalysed by phosphoglucomutase: Oter_3746.
  XTP => Xanthosine 5'-phosphate. XTP + H2O <=> Xanthosine 5'-phosphate + Diphosphate (R02720, EC 3.6.1.66). Catalysed by XTP/dITP diphosphohydrolase: Oter_3653.
  dIDP <=> dITP. ATP + dIDP <=> ADP + dITP (R03530, EC 2.7.4.6). Catalysed by nucleoside-diphosphate kinase: Oter_2667.
  dITP => 2'-Deoxyinosine 5'-phosphate. dITP + H2O <=> 2'-Deoxyinosine 5'-phosphate + Diphosphate (R03531, EC 3.6.1.66). Catalysed by XTP/dITP diphosphohydrolase: Oter_3653.
  2',3'-Cyclic AMP => 3'-AMP. 2',3'-Cyclic AMP + H2O <=> 3'-AMP (R03537, EC 3.1.4.16). Catalysed by 2',3'-cyclic-nucleotide 2'-phosphodiesterase / 3'-nucleotidase: Oter_1442; 2',3'-cyclic-nucleotide 2'-phosphodiesterase: Oter_2029.
  3'-AMP => Adenosine. 3'-AMP + H2O <=> Adenosine + Orthophosphate (R01562, EC 3.1.3.6). Catalysed by 2',3'-cyclic-nucleotide 2'-phosphodiesterase / 3'-nucleotidase: Oter_1442; 5'/3'-nucleotidase: Oter_2412.
  2',3'-Cyclic GMP => Guanosine 3'-phosphate. 2',3'-Cyclic GMP + H2O <=> Guanosine 3'-phosphate (R05135, EC 3.1.4.16). Catalysed by 2',3'-cyclic-nucleotide 2'-phosphodiesterase / 3'-nucleotidase: Oter_1442; 2',3'-cyclic-nucleotide 2'-phosphodiesterase: Oter_2029.
  Guanosine 3'-phosphate => Guanosine. Guanosine 3'-phosphate + H2O <=> Guanosine + Orthophosphate (R02148, EC 3.1.3.6). Catalysed by 2',3'-cyclic-nucleotide 2'-phosphodiesterase / 3'-nucleotidase: Oter_1442; 5'/3'-nucleotidase: Oter_2412.
  Sulfate => Adenylyl sulfate. ATP + Sulfate <=> Diphosphate + Adenylyl sulfate (R00529, EC 2.7.7.4). Catalysed by sulfate adenylyltransferase subunit 1: Oter_3944, Oter_2429; sulfate adenylyltransferase subunit 2: Oter_2430, Oter_3943.
  Adenylyl sulfate => 3'-Phosphoadenylyl sulfate. ATP + Adenylyl sulfate <=> ADP + 3'-Phosphoadenylyl sulfate (R00509, EC 2.7.1.25). Catalysed by adenylylsulfate kinase: Oter_3942.
  Adenylyl sulfate => P1,P4-Bis(5'-adenosyl)tetraphosphate. Adenylyl sulfate + ATP <=> Sulfate + P1,P4-Bis(5'-adenosyl)tetraphosphate (R01618, EC 2.7.7.53). Catalysed by ATP adenylyltransferase: Oter_2525, Oter_3902.

Modules complete in this genome
  Adenine ribonucleotide biosynthesis, IMP => ADP,ATP (M00049)
  Guanine ribonucleotide biosynthesis, IMP => GDP,GTP (M00050)
  PRPP biosynthesis, ribose-5P => PRPP (M00005)
  Guanine ribonucleotide degradation, GMP => Urate (M00959)
